Pentose phosphate pathway - Mycetomoellerius zeteki
KEGG pathway mzt00030
Organism: Mycetomoellerius zeteki (Eukaryotes > Animals > Insects > Hymenoptera)
Genes are placed on KEGG's reference pathway by orthology. The organism may not use every step.
Only part of this genome's gene assignments is listed here.
Class: Metabolism > Carbohydrate metabolism

The pentose phosphate pathway is a process of glucose turnover that produces NADPH as reducing equivalents and pentoses as essential parts of nucleotides. There are two different phases in the pathway. One is irreversible oxidative phase in which glucose-6P is converted to ribulose-5P by oxidative decarboxylation, and NADPH is generated. The other is reversible non-oxidative phase in which phosphorylated sugars are interconverted to generate xylulose-5P, ribulose-5P, and ribose-5P. Phosphoribosyl pyrophosphate (PRPP) formed from ribose-5P is an activated compound used in the biosynthesis of histidine and purine/pyrimidine nucleotides. This pathway map also shows the Entner-Doudoroff pathway where 6-P-gluconate is dehydrated and then cleaved into pyruvate and glyceraldehyde-3P.

Pentose phosphate pathway (Pentose phosphate cycle) (module M00004, complete in this genome)
1. beta-D-Glucose 6-phosphate => D-Glucono-1,5-lactone 6-phosphate. beta-D-Glucose 6-phosphate + NADP+ <=> D-Glucono-1,5-lactone 6-phosphate + NADPH + H+ (R02736, EC 1.1.1.363, 1.1.1.49). Catalysed by glucose-6-phosphate 1-dehydrogenase: Zw (108728104). Alternatively: beta-D-Glucose 6-phosphate + NAD+ <=> D-Glucono-1,5-lactone 6-phosphate + NADH + H+ (R10907, EC 1.1.1.363). Catalysed by glucose-6-phosphate 1-dehydrogenase: Zw.
2. D-Glucono-1,5-lactone 6-phosphate => 6-Phospho-D-gluconate. D-Glucono-1,5-lactone 6-phosphate + H2O <=> 6-Phospho-D-gluconate (R02035, EC 3.1.1.31). Catalysed by 6-phosphogluconolactonase: Pgls (108729675).
3. 6-Phospho-D-gluconate => D-Ribulose 5-phosphate. 6-Phospho-D-gluconate + NADP+ <=> D-Ribulose 5-phosphate + CO2 + NADPH + H+ (R01528, EC 1.1.1.44). Catalysed by 6-phosphogluconate dehydrogenase: Pgd (108722098). Alternatively: 6-Phospho-D-gluconate + NAD+ <=> D-Ribulose 5-phosphate + CO2 + NADH + H+ (R10221, EC 1.1.1.343). Catalysed by 6-phosphogluconate dehydrogenase: Pgd.
4. D-Ribulose 5-phosphate <=> D-Xylulose 5-phosphate (R01529, EC 5.1.3.1). Catalysed by ribulose-phosphate 3-epimerase: Rpe (108725956).
5. From the product of step 3: D-Ribulose 5-phosphate <=> D-Ribose 5-phosphate. D-Ribose 5-phosphate <=> D-Ribulose 5-phosphate (R01056, EC 5.3.1.6). Catalysed by ribose 5-phosphate isomerase A: Rpi (108731001).
6. D-Ribose 5-phosphate + D-Xylulose 5-phosphate <=> Sedoheptulose 7-phosphate + D-Glyceraldehyde 3-phosphate. Sedoheptulose 7-phosphate + D-Glyceraldehyde 3-phosphate <=> D-Ribose 5-phosphate + D-Xylulose 5-phosphate (R01641, EC 2.2.1.1). Catalysed by transketolase: 108724508.
7. Sedoheptulose 7-phosphate + D-Glyceraldehyde 3-phosphate <=> D-Erythrose 4-phosphate + D-Fructose 6-phosphate (R08575, EC 2.2.1.2). Catalysed by transaldolase: Taldo (108730222).
8. D-Erythrose 4-phosphate + D-Xylulose 5-phosphate <=> D-Fructose 6-phosphate + D-Glyceraldehyde 3-phosphate. D-Fructose 6-phosphate + D-Glyceraldehyde 3-phosphate <=> D-Erythrose 4-phosphate + D-Xylulose 5-phosphate (R01067, EC 2.2.1.1). Catalysed by transketolase: 108724508.
9. D-Fructose 6-phosphate <=> alpha-D-Glucose 6-phosphate. alpha-D-Glucose 6-phosphate <=> D-Fructose 6-phosphate (R13199, EC 5.3.1.9). Catalysed by glucose-6-phosphate isomerase: Pgi (108723117).
10. alpha-D-Glucose 6-phosphate <=> beta-D-Glucose 6-phosphate (R02739, EC 5.3.1.9). Catalysed by glucose-6-phosphate isomerase: Pgi.

Further reactions
  D-Fructose 6-phosphate => D-Fructose 1,6-bisphosphate. ATP + D-Fructose 6-phosphate <=> ADP + D-Fructose 1,6-bisphosphate (R00756, EC 2.7.1.11). Catalysed by 6-phosphofructokinase 1: Pfk (108729291).
  D-Fructose 1,6-bisphosphate <=> D-Glyceraldehyde 3-phosphate. D-Fructose 1,6-bisphosphate <=> Glycerone phosphate + D-Glyceraldehyde 3-phosphate (R01068, EC 4.1.2.13). Catalysed by fructose-bisphosphate aldolase, class I: Ald1 (108728369).
  D-Ribose 5-phosphate <=> 5-Phospho-alpha-D-ribose 1-diphosphate. ATP + D-Ribose 5-phosphate <=> AMP + 5-Phospho-alpha-D-ribose 1-diphosphate (R01049, EC 2.7.6.1). Catalysed by ribose-phosphate pyrophosphokinase: Prps (108727918).
  D-Fructose 1,6-bisphosphate => D-Fructose 6-phosphate. D-Fructose 1,6-bisphosphate + H2O <=> D-Fructose 6-phosphate + Orthophosphate (R00762, EC 3.1.3.11). Catalysed by fructose-1,6-bisphosphatase I: fbp (108726509).
  alpha-D-Glucose 6-phosphate <=> beta-D-Fructose 6-phosphate (R02740, EC 5.3.1.9). Catalysed by glucose-6-phosphate isomerase: Pgi.
  D-Glycerate => 2-Phospho-D-glycerate. D-Glycerate + ATP <=> 2-Phospho-D-glycerate + ADP (R08572, EC 2.7.1.165). Catalysed by glycerate 2-kinase: 108725485.
  D-Ribose <=> D-Ribose 5-phosphate. ATP + D-Ribose <=> ADP + D-Ribose 5-phosphate (R01051, EC 2.7.1.15). Catalysed by ribokinase: 108732101.
  alpha-D-Ribose 1-phosphate <=> D-Ribose 5-phosphate (R01057, EC 5.4.2.2, 5.4.2.7). Catalysed by phosphoglucomutase: Pgm1 (108725954); phosphoglucomutase / phosphopentomutase: Pgm2a (108730691).
  2-Deoxy-D-ribose 1-phosphate <=> 2-Deoxy-D-ribose 5-phosphate (R02749, EC 5.4.2.7). Catalysed by phosphoglucomutase / phosphopentomutase: Pgm2a.
  2-Deoxy-D-ribose 5-phosphate <=> D-Glyceraldehyde 3-phosphate. 2-Deoxy-D-ribose 5-phosphate <=> D-Glyceraldehyde 3-phosphate + Acetaldehyde (R01066, EC 4.1.2.4). Catalysed by deoxyribose-phosphate aldolase: Dera (108720784).
  Deoxyribose <=> 2-Deoxy-D-ribose 5-phosphate. 2-Deoxy-D-ribose 5-phosphate + ADP <=> Deoxyribose + ATP (R02750, EC 2.7.1.15). Catalysed by ribokinase: 108732101.

Modules complete in this genome
  Pentose phosphate pathway (Pentose phosphate cycle) (M00004)
  PRPP biosynthesis, ribose-5P => PRPP (M00005)
  Pentose phosphate pathway, oxidative phase, glucose-6P => ribulose-5P (M00006)
  Pentose phosphate pathway, non-oxidative phase, fructose-6P => ribose-5P (M00007)
